MapMan bin: RNA processing > RNA 5'-end capping > CBP80-CBP20 mRNA Cap-Binding complex (CBC) > component CBP20
Species: Secale cereale
Database: MapMan bin assignment (PLAZA 5.0)
Identifier: 16.1.3.2
Parent bin: RNA processing > RNA 5'-end capping > CBP80-CBP20 mRNA Cap-Binding complex (CBC)

Genes assigned to this bin (1):
- GWHGASIY032138
